Chromatin organisation > DNA methylation > cytosine methylation reader activities > methylation reader (MBD10-11)
Cucumis sativus, MapMan bin assignment (MapMan store resource 536)

Identifier: 12.5.4.3
Parent bin: Chromatin organisation > DNA methylation > cytosine methylation reader activities

Genes assigned to this bin (5):
- csav3_1g030350
- csav3_2g002970
- csav3_4g001590
- csav3_7g032420
- csav3_ung086680
